CDP-diacylglycerol biosynthesis in Malassezia pachydermatis

Class: Phospholipid metabolism. Proteins placed by automatic annotation (unreviewed entries).

Sub-pathway: CDP-diacylglycerol from sn-glycerol 3-phosphate
Step 3 of 3: phosphatidate cytidylyltransferase (EC 2.7.7.41). Genes: Malapachy_0858 (A0A0N0RSE1)
  a 1,2-diacyl-sn-glycero-3-phosphate + CTP + H(+) = a CDP-1,2-diacyl-sn-glycerol + diphosphate [RHEA:16229]

Not placed at a step:
Other members. Genes: Malapachy_2150 (A0A0M8MP18)
